[NiFe] hydrogenase maturation in Actinoallomurus bryophytorum

Class: Protein modification. Proteins placed by automatic annotation (unreviewed entries).

Member. Genes: FB559_7634 (A0A543BZS7)
  C-terminal L-cysteinyl-[HypE protein] + carbamoyl phosphate + ATP + H2O = C-terminal S-carboxamide-L-cysteinyl-[HypE protein] + AMP + phosphate + diphosphate + H(+) [RHEA:55636]
